Pathway: Chlorocyclohexane and chlorobenzene degradation - Enterobacter huaxiensis
KEGG pathway ehu00361
Organism: Enterobacter huaxiensis (Prokaryotes > Bacteria > Enterobacteria > Enterobacter)
Projected from a reference pathway through KEGG orthologs, so not all of it need apply to this organism.
Class: Metabolism > Xenobiotics biodegradation and metabolism

Reactions
  2,5-Dichloro-carboxymethylenebut-2-en-4-olide => 2,5-Dichloro-4-oxohex-2-enedioate. 2,5-Dichloro-carboxymethylenebut-2-en-4-olide + H2O <=> 2,5-Dichloro-4-oxohex-2-enedioate (R06835, EC 3.1.1.45). Catalysed by carboxymethylenebutenolidase: D5067_0000995.
  cis-2-Chloro-4-carboxymethylenebut-2-en-1,4-olide => 2-Chloromaleylacetate. cis-2-Chloro-4-carboxymethylenebut-2-en-1,4-olide + H2O <=> 2-Chloromaleylacetate (R05511, EC 3.1.1.45). Catalysed by carboxymethylenebutenolidase: D5067_0000995.
  trans-4-Carboxymethylenebut-2-en-4-olide => 2-Maleylacetate. trans-4-Carboxymethylenebut-2-en-4-olide + H2O <=> 2-Maleylacetate (R06838, EC 3.1.1.45). Catalysed by carboxymethylenebutenolidase: D5067_0000995.
  cis-4-Carboxymethylenebut-2-en-4-olide => 2-Maleylacetate. cis-4-Carboxymethylenebut-2-en-4-olide + H2O <=> 2-Maleylacetate (R03893, EC 3.1.1.45). Catalysed by carboxymethylenebutenolidase: D5067_0000995.
  Protoanemonin => cis-Acetylacrylate. Protoanemonin + H2O <=> cis-Acetylacrylate (R05510, EC 3.1.1.45). Catalysed by carboxymethylenebutenolidase: D5067_0000995.
  2,3,5-Trichlorodienelactone => 2,3,5-Trichloromaleylacetate. 2,3,5-Trichlorodienelactone + H2O <=> 2,3,5-Trichloromaleylacetate (R09136, EC 3.1.1.45). Catalysed by carboxymethylenebutenolidase: D5067_0000995.
